Glycerol degradation via glycerol kinase pathway in Brachyspira hyodysenteriae ATCC 27164

Class: Polyol metabolism. Proteins placed by automatic annotation (unreviewed entries).

Sub-pathway: sn-glycerol 3-phosphate from glycerol
Step 1 of 1: glycerol kinase (EC 2.7.1.30). Genes: glpK (BHYOB78_06340, A0A3B6VR89)
  glycerol + ATP = sn-glycerol 3-phosphate + ADP + H(+) [RHEA:21644]
